Organism: Providencia alcalifaciens DSM 30120. Proteins placed by automatic annotation (unreviewed entries).

Member: phenylacetate--CoA ligase (EC 6.2.1.30). Genes: paaF (PROVALCAL_02759, B6XHC1)
  2-phenylacetate + ATP + CoA = phenylacetyl-CoA + AMP + diphosphate [RHEA:20956]

Pathway: phenylacetate degradation (aromatic compound metabolism) in Providencia alcalifaciens DSM 30120.
